# Protein biosynthesis > ribosome biogenesis > large ribosomal subunit (LSU) > LSU proteome > component RPL14

Organism: Eragrostis curvula
Source: MapMan bin assignment (PLAZA 5.0)

Genes assigned to this bin (2):
- EJB05_38741
- EJB05_20725

Identifier: 17.1.2.1.15
Parent bin: Protein biosynthesis > ribosome biogenesis > large ribosomal subunit (LSU) > LSU proteome
